Pyridoxal 5'-phosphate salvage in Dufourea novaeangliae

Class: Cofactor metabolism. Proteins placed by automatic annotation (unreviewed entries).

Sub-pathway: pyridoxal 5'-phosphate from pyridoxal
Step 1 of 1: pyridoxal kinase (EC 2.7.1.35). Genes: WN55_08692 (A0A154NZI6)
  pyridoxal + ATP = pyridoxal 5'-phosphate + ADP + H(+) [RHEA:10224]
  pyridoxamine + ATP = pyridoxamine 5'-phosphate + ADP + H(+) [RHEA:25104]
  pyridoxine + ATP = pyridoxine 5'-phosphate + ADP + H(+) [RHEA:25108]

Not placed at a step:
Other members. Genes: WN55_08565 (A0A154P5Q6)
